# Base excision repair - Sebaldella termitidis
KEGG pathway str03410
Organism: Sebaldella termitidis (Prokaryotes > Bacteria > Fusobacteriota > Sebaldella)
Projected from a reference pathway through KEGG orthologs, so not all of it need apply to this organism.
Class: Genetic Information Processing > Replication and repair

Genes:
Sterm_3667: endonuclease III [K10773; EC 3.2.2.-, 4.2.99.18]
Sterm_2017: Uracil DNA glycosylase-like protein [K03648; EC 3.2.2.27]
Sterm_3740: uracil-DNA glycosylase [K03648; EC 3.2.2.27]
Sterm_3642: DNA-3-methyladenine glycosylase [K03652; EC 3.2.2.21]
Sterm_1094: Formamidopyrimidine-DNA glycosylase-like protein [K10563; EC 3.2.2.23, 4.2.99.18]
Sterm_4117: HhH-GPD family protein [K01247; EC 3.2.2.21]
Sterm_2291: DNA-3-methyladenine glycosylase I [K01246; EC 3.2.2.20]
Sterm_2643: Uracil-DNA glycosylase-like protein [K21929; EC 3.2.2.27]
Sterm_0377: exodeoxyribonuclease III Xth [K01142; EC 3.1.11.2]
Sterm_2204: apurinic endonuclease Apn1 [K01151; EC 3.1.21.2]
Sterm_2314: single-stranded-DNA-specific exonuclease RecJ [K07462; EC 3.1.-.-]
Sterm_4073: single-stranded-DNA-specific exonuclease RecJ [K07462; EC 3.1.-.-]
Sterm_0592: DNA ligase, NAD-dependent [K01972; EC 6.5.1.2]
